A KEGG organism pathway
Organism: Marilutibacter maris (Prokaryotes > Bacteria > other Gammaproteobacteria > Marilutibacter)
Projected from a reference pathway through KEGG orthologs, so not all of it need apply to this organism.

[Interactions and regulation (reference wiring, genes placed by orthology)]
Orthophosphate is linked to the complex of C9I47_1148 [pstB] + C9I47_1149 [pstA] + C9I47_1150 [pstC] + C9I47_1151 [pstS]/C9I47_1152 [pstS] (relation type not given).
Lipopolysaccharide is linked to the complex of C9I47_0690 [wzt] + C9I47_0689 [wzm] (relation type not given).
Sodium cation is linked to the complex of C9I47_0081 [natA] + C9I47_0080 [natB] (relation type not given).
Molybdate is linked to the complex of C9I47_2678 [modC] + C9I47_2677 [modB] + C9I47_2676 [modA] (relation type not given).
Lipoprotein is linked to the complex of C9I47_1720 [lolD] + C9I47_1721 [lolC_E_F] (relation type not given).
Lipopolysaccharide is linked to the complex of C9I47_0834 [lptB] + C9I47_0721 [lptG] + C9I47_0720 [lptF] (relation type not given).
Heme is linked to the complex of C9I47_1417 [ccmA] + C9I47_1416 [ccmB] + C9I47_1415 [ccmC] (relation type not given).
Maltose/Maltodextrin is linked to C9I47_1445 [msmX] (relation type not given).
Betaine/Choline/L-Proline is linked to the complex of C9I47_0054 [opuA] + C9I47_0055 [opuC] (relation type not given).
Galactose oligosaccharide/Cyclomaltodextrin/Maltodextrin is linked to C9I47_1445 [msmX] (relation type not given).
Melibiose/Raffinose/Isomaltotriose is linked to C9I47_1445 [msmX] (relation type not given).
Mannitol/D-Sorbitol is linked to C9I47_1445 [msmX] (relation type not given).
Sucrose/Maltose/alpha,alpha-Trehalose is linked to C9I47_1445 [msmX] (relation type not given).
Cellobiose is linked to C9I47_1445 [msmX] (relation type not given).
alpha-1,5-L-Arabinobiose/alpha-1,5-L-Arabinotriose/alpha-1,5-L-Arabinotetraose is linked to C9I47_1445 [msmX] (relation type not given).
Chitobiose is linked to C9I47_1445 [msmX] (relation type not given).
Phospholipid is linked to the complex of C9I47_0708 [mlaF]/C9I47_0071 [mlaF] + C9I47_0709 [mlaE]/C9I47_0070 [mlaE] + C9I47_0068 [mlaC] + C9I47_0707 [mlaD]/C9I47_0069 [mlaD] + C9I47_0067 [mlaB] (relation type not given).
D-Glucose/D-Mannose is linked to C9I47_1445 [msmX] (relation type not given).

[Genes]
C9I47_2676: molybdenum ABC transporter substrate-binding protein [K02020]
C9I47_2677: molybdate ABC transporter permease [K02018]
C9I47_2678: molybdate ABC transporter ATP-binding protein [K02017; EC 7.3.2.5]
C9I47_0055: amino acid ABC transporter permease [K05845]
C9I47_0054: ABC transporter ATP-binding protein [K05847; EC 7.6.2.9]
C9I47_1445: glycerol-3-phosphate transporter ATP-binding subunit [K10112; EC 7.5.2.-]
C9I47_0068: organic solvent ABC transporter [K07323]
C9I47_0707: ABC transporter substrate-binding protein [K02067]
C9I47_0069: putative exported protein [K02067]
C9I47_0709: ABC transporter permease [K02066]
C9I47_0070: ABC transporter permease [K02066]
C9I47_0067: anti-sigma B factor antagonist [K07122]
C9I47_0708: iron ABC transporter ATP-binding protein [K02065]
C9I47_0071: ABC transporter ATP-binding protein [K02065]
C9I47_1151: phosphate-binding protein [K02040]
C9I47_1152: phosphate ABC transporter substrate-binding protein [K02040]
C9I47_1150: phosphate ABC transporter permease [K02037]
C9I47_1149: phosphate ABC transporter permease [K02038]
C9I47_1148: phosphate ABC transporter ATP-binding protein [K02036; EC 7.3.2.1]
C9I47_0689: hypothetical protein [K09690]
C9I47_0690: hypothetical protein [K09691; EC 7.5.2.14]
C9I47_0080: sodium ABC transporter permease [K09696]
C9I47_0081: hypothetical protein [K09697; EC 7.2.2.4]
C9I47_1721: cell division protein FtsX [K09808]
C9I47_1720: lipoprotein ABC transporter ATP-binding protein [K09810; EC 7.6.2.-]
C9I47_1414: heme exporter protein CcmD [K02196]
C9I47_1415: heme ABC transporter permease [K02195]
C9I47_1416: heme ABC transporter permease [K02194]
C9I47_1417: cytochrome C biogenesis protein CcmA [K02193; EC 7.6.2.5]
C9I47_0720: membrane protein [K07091]
C9I47_0721: membrane protein [K11720]
C9I47_0834: lipopolysaccharide ABC transporter ATP-binding protein [K06861; EC 7.5.2.5]
C9I47_0344: cell division protein FtsX [K09811]
C9I47_0343: cell division protein FtsE [K09812]
C9I47_2423: ABC transporter ATP-binding protein [K11085; EC 7.5.2.6]
C9I47_1716: lipid transporter ATP-binding/permease [K11085; EC 7.5.2.6]
C9I47_2847: hypothetical protein [K06160]

This pathway is ABC transporters - Marilutibacter maris.
KEGG pathway lmb02010
Class: Environmental Information Processing > Membrane transport

The ATP-binding cassette (ABC) transporters form one of the largest known protein families, and are widespread in bacteria, archaea, and eukaryotes. They couple ATP hydrolysis to active transport of a wide variety of substrates such as ions, sugars, lipids, sterols, peptides, proteins, and drugs. The structure of a prokaryotic ABC transporter usually consists of three components; typically two integral membrane proteins each having six transmembrane segments, two peripheral proteins that bind and hydrolyze ATP, and a periplasmic (or lipoprotein) substrate-binding protein. Many of the genes for the three components form operons as in fact observed in many bacterial and archaeal genomes. On the other hand, in a typical eukaryotic ABC transporter, the membrane spanning protein and the ATP-binding protein are fused, forming a multi-domain protein with the membrane-spanning domain (MSD) and the nucleotide-binding domain (NBD).
